Organism: Citrus sinensis
Source: SweetorangeCyc enzyme list, placed on PMN pathways by enzyme name (computationally predicted pathway/genome database)

Reactions in order:
1. UDP-α-D-glucose + a 1,4-β-D-glucan => a 1,4-β-D-glucan + UDP (EC 2.4.1.168)
   no enzyme is linked to this step in the database
2. a 1,4-β-D-glucan + UDP-α-D-xylose => a GXGG xylogulcan + UDP (EC 2.4.2.39)
   enzyme: xyloglucan 6-xylosyltransferase, encoded by ORANGE1.1G045999M.G, ORANGE1.1G012077M.G, ORANGE1.1G041566M.G, ORANGE1.1G012705M.G, ORANGE1.1G005700M.G, ORANGE1.1G005507M.G, ORANGE1.1G047753M.G, ORANGE1.1G006104M.G
3. a GXGG xylogulcan + 2 UDP-α-D-xylose => an XXXG xylogulcan + 2 UDP + 2 H+ (EC 2.4.2.39)
   enzyme: xyloglucan 6-xylosyltransferase, encoded by ORANGE1.1G045999M.G, ORANGE1.1G012077M.G, ORANGE1.1G041566M.G, ORANGE1.1G012705M.G, ORANGE1.1G005700M.G, ORANGE1.1G005507M.G, ORANGE1.1G047753M.G, ORANGE1.1G006104M.G
4. UDP-α-D-galactose + an XXXG xylogulcan => an XXLG xylogulcan + UDP
   enzyme: xyloglucan galactosyltransferase, encoded by ORANGE1.1G020473M.G, ORANGE1.1G011220M.G, ORANGE1.1G012090M.G, ORANGE1.1G016487M.G, ORANGE1.1G046652M.G, ORANGE1.1G012984M.G, ORANGE1.1G007197M.G, ORANGE1.1G045731M.G, ORANGE1.1G047350M.G
5. UDP-α-D-galactose + an XXLG xylogulcan => an XLLG xylogulcan + UDP
   no enzyme is linked to this step in the database
6. GDP-β-L-fucose + an XLLG xylogulcan => an XLFG xylogulcan + GDP + H+ (EC 2.4.1)
   no enzyme is linked to this step in the database

Genes (17): ORANGE1.1G045999M.G, ORANGE1.1G012077M.G, ORANGE1.1G041566M.G, ORANGE1.1G012705M.G, ORANGE1.1G005700M.G, ORANGE1.1G005507M.G, ORANGE1.1G047753M.G, ORANGE1.1G006104M.G, ORANGE1.1G020473M.G, ORANGE1.1G011220M.G, ORANGE1.1G012090M.G, ORANGE1.1G016487M.G, ORANGE1.1G046652M.G, ORANGE1.1G012984M.G, ORANGE1.1G007197M.G, ORANGE1.1G045731M.G, ORANGE1.1G047350M.G

The pathway described above is: xyloglucan biosynthesis

Identifier: PWY-5936
Pathway class: Polysaccharide Biosynthesis
Evidence in the reference record: experimental
References: PMID 17011813, 12837954, 12032363

Summary (from the reference record of this pathway):
General Background Xyloglucan is the major component of the hemicellulose in cell walls of dicotyledon type I and non-graminaceous monocotyledons plants. It also exists in some seeds of trees growing in the tropical zone. Xyloglucan interacts with cellulose microfibrils via hydrogen bonds to form a structural network that is assumed to play a key role in cell wall integrity. Cross-linking between the xyloglucan chains is a major factor in the stability of the resulting three-dimensional matrix. Xyloglucan has a backbone of β-1,4-linked glucose residues, most of which are substituted in C-6 by α-D-xylosyl residues [PMID 8252539]. Some of the xylosyl residues are further substituted by (1,2)-β-D-galactosyl residues, and some of the galactosyl residues are capped by (1,2)-α-L-fucose [PMID 12837954, 17011813]. A common terminology uses G for basic non-substituted glucosyl units within a xylosylglycan, X for glucose residues substituted by α-D-xylose, L for glucose residues substituted by α-D-xylose and β-D-galactose, and F for glucose residues substituted by α-D-xylose, β-D-galactose and α-L-fucose. Fucosyl residues are typically absent from seed xyloglucans but present on the xyloglucans in the vegatative portions of the same plant. Most xylosylglucans consist of repeating heptasaccharide XXXG units. The average molecular weight of xyloglucan is more than 50 000. About This Pathway The biosynthesis of xyloglucan is still not well understood. It is well established that xyloglucan is assembled within Golgi stacks and transported in Golgi-derived vesicles to the cell wall. The glucan synthase that is involved in xyloglucan synthesis is likely encoded by AT3G28180 gene, characterized from Nasturtium and Arabidopsis [PMID 17488821]. Three xyloglucan 6-xylosyltransferase enzymes that catalyze the transfer of xylose from UDP-α-D-xylose onto β(1,4)-linked glucan chains have been reported from Arabidopsis thaliana [PMID 12032363, 16982611, 18557833]. Two of the enzymes (AT3G62720 and AT4G02500) were shown to preferentially add one xylose to unsubstituted glucans at the second position from the non-reducing end. When using cellohexaose (GGGGGG), the preferred substrate, the enzymes produced mostly GGXGGG, with GGXXGG also formed after long incubations with a high substrate ratio [PMID 16982611]. While the activity of the third enzyme, AT1G74380, has not been well characterized, it has been shown that a mutant lacking it shows a reduced xyloglucan content [PMID 18557833]. A xyloglucan galactosyltransferase (AT2G20370) that attaches an α-L-D-galactose residue specifically to the third xylose residue within the XXXG core structure has been reported from Arabidopsis [PMID 12837954]. Other galactosyltransferases may be necessary for galactosylation of other opsitions [PMID 15020758]. Finally, the Arabidopsis xyloglucan α-1,2-fucosyltransferase (AT2G03220) that attaches an α-L-fucose residue to the third xylose residue within the XXXG core structure has been identified and characterized [PMID 11854459].
